Pathway: Vitamin B6 metabolism - Candidatus Nitrohelix vancouverensis
KEGG pathway nva00750
Organism: Candidatus Nitrohelix vancouverensis (Prokaryotes > Bacteria > Nitrospinota > Nitrohelix)
Genes are placed on KEGG's reference pathway by orthology. The organism may not use every step.
Only part of this genome's gene assignments is listed here.
Class: Metabolism > Metabolism of cofactors and vitamins

Reactions:
* O-Phospho-4-hydroxy-L-threonine => 2-Amino-3-oxo-4-phosphonooxybutyrate. O-Phospho-4-hydroxy-L-threonine + NAD+ <=> 2-Amino-3-oxo-4-phosphonooxybutyrate + NADH + H+ (R05681, EC 1.1.1.262). Catalysed by 4-hydroxythreonine-4-phosphate dehydrogenase: pdxA (G3M78_06210).
* 2-Amino-3-oxo-4-phosphonooxybutyrate => 3-Amino-2-oxopropyl phosphate. 2-Amino-3-oxo-4-phosphonooxybutyrate <=> 3-Amino-2-oxopropyl phosphate + CO2 (R07406, EC 1.1.1.262). Catalysed by 4-hydroxythreonine-4-phosphate dehydrogenase: pdxA.
* O-Phospho-4-hydroxy-L-threonine => 4-Hydroxy-L-threonine. O-Phospho-4-hydroxy-L-threonine + H2O <=> 4-Hydroxy-L-threonine + Orthophosphate (R05086, EC 4.2.3.1). Catalysed by threonine synthase: thrC (G3M78_09865).
